Pathway: RNA degradation - Antarcticirhabdus aurantiaca
KEGG pathway jav03018
Organism: Antarcticirhabdus aurantiaca (Prokaryotes > Bacteria > Alphaproteobacteria > Antarcticirhabdus)
Genes are placed on KEGG's reference pathway by orthology. The organism may not use every step.
Class: Genetic Information Processing > Folding, sorting and degradation

## Genes
- OXU80_09825: RNA degradosome polyphosphate kinase [K00937; EC 2.7.4.1]
- pnp (OXU80_01955): polyribonucleotide nucleotidyltransferase [K00962; EC 2.7.7.8]
- OXU80_07525: CCA tRNA nucleotidyltransferase [K00970; EC 2.7.7.19]
- eno (OXU80_12105): phosphopyruvate hydratase [K01689; EC 4.2.1.11]
- rho (OXU80_28265): transcription termination factor Rho [K03628]
- recQ (OXU80_05860): DNA helicase RecQ [K03654; EC 5.6.2.4]
- hfq (OXU80_12200): host factor-I protein [K03666]
- dnaK (OXU80_01625): molecular chaperone DnaK [K04043]
- groL (OXU80_23195): chaperonin GroEL [K04077; EC 5.6.1.7]
- OXU80_09055: DEAD/DEAH box helicase [K05592; EC 5.6.2.7]
- OXU80_12900: ribonuclease E/G [K08300; EC 3.1.26.12]
- OXU80_07220: DEAD/DEAH box helicase [K11927; EC 5.6.2.7]
- rnr (OXU80_13025): ribonuclease R [K12573; EC 3.1.13.1]
- ppk2 (OXU80_16150): polyphosphate kinase 2 [K22468; EC 2.7.4.34]
